Bacterial invasion of epithelial cells - Columba livia (rock pigeon)
KEGG pathway clv05100
Organism: Columba livia (rock pigeon) (Eukaryotes > Animals > Birds > other Neoaves)
Derived from the reference map by orthology, which does not show that the pathway is active here.
Class: Human Diseases > Infectious disease: bacterial

## Interactions and regulation (reference wiring, genes placed by orthology)
- CDH1 activates CTNNB1.
- CTNNB1 is linked to CTNNA2/CTNNA1/102088627 [CTNNA] and ARHGAP10 (relation type not given).
- ARHGAP10 activates ACTB/ACTG1/102092807 [ACTB_G1].
- CBL ubiquitinates MET.
- MET phosphorylates GAB1.
- GAB1 activates PIK3R3 group (PIK3R3, PIK3R2, PIK3R1, PIK3CB, PIK3CA, PIK3CD) and CRK/CRKL.
- PIK3R3 group activates CDC42.
- CDC42 activates WASL.
- WASL activates ACTR2 group (ACTR2, ACTR3, ACTR3B, ARPC5, ARPC5L, ARPC3, ARPC1B, ARPC1A, ARPC2).
- ACTR2 group activates ACTB/ACTG1/102092807 [ACTB_G1].
- CRK/CRKL activates DOCK1.
- DOCK1 activates RAC1.
- RAC1 activates WASF1/WASF2.
- WASF1/WASF2 activates ACTR2 group.
- SRC activates CTTN/102096367 [CTTN] and PTK2.
- CTTN/102096367 [CTTN] activates DNM3/DNM1/DNM2.
- PTK2 activates BCAR1.
- BCAR1 phosphorylates PXN.
- PXN activates ACTB/ACTG1/102092807 [ACTB_G1].
- FN1 activates ITGB1.
- ITGB1 activates ILK.
- ILK phosphorylates PXN.
- ARHGEF26 activates RHOG/102092884 [RHOG].
- RHOG/102092884 [RHOG] activates ELMO1/ELMO2/ELMO3.
- ELMO1/ELMO2/ELMO3 activates DOCK1.
- RHOA activates ACTB/ACTG1/102092807 [ACTB_G1].
- VCL activates ACTB/ACTG1/102092807 [ACTB_G1].

## Genes
- CDH1 (110354868): LOW QUALITY PROTEIN: cadherin-1 [K05689]
- CTNNB1 (102088707): catenin beta-1 [K02105]
- 102088627: catenin alpha-2 [K05691]
- CTNNA2 (102090232): catenin alpha-2 [K05691]
- CTNNA1 (102095821): catenin alpha-1 [K05691]
- ARHGAP10 (102085483): rho GTPase-activating protein 10 isoform X1 [K13736]
- MET (102091194): hepatocyte growth factor receptor isoform X1 [K05099; EC 2.7.10.1]
- GAB1 (102099002): GRB2-associated-binding protein 1 isoform X1 [K09593]
- PIK3R3 (102084272): phosphatidylinositol 3-kinase regulatory subunit gamma isoform X4 [K02649]
- PIK3R2 (102084904): phosphatidylinositol 3-kinase regulatory subunit beta [K02649]
- PIK3R1 (102092838): phosphatidylinositol 3-kinase regulatory subunit alpha isoform X1 [K02649]
- PIK3CB (102083735): phosphatidylinositol 4,5-bisphosphate 3-kinase catalytic subunit beta isoform [K00922; EC 2.7.1.153]
- PIK3CA (102084293): phosphatidylinositol 4,5-bisphosphate 3-kinase catalytic subunit alpha isoform [K00922; EC 2.7.1.153]
- PIK3CD (102095297): phosphatidylinositol 4,5-bisphosphate 3-kinase catalytic subunit delta isoform [K00922; EC 2.7.1.153]
- CRK (102091247): adapter molecule crk [K04438]
- CRKL (102092831): crk-like protein [K04438]
- DOCK1 (102083486): dedicator of cytokinesis protein 1 isoform X1 [K13708]
- CDC42 (102098077): cell division control protein 42 homolog isoform X1 [K04393]
- RAC1 (102091892): ras-related C3 botulinum toxin substrate 1 [K04392]
- WASL (102095528): neural Wiskott-Aldrich syndrome protein [K23612]
- WASF1 (102096819): LOW QUALITY PROTEIN: wiskott-Aldrich syndrome protein family member 1 [K05753]
- WASF2 (102085911): wiskott-Aldrich syndrome protein family member 2 [K05748]
- ACTR2 (102095333): actin-related protein 2 [K17260]
- ACTR3 (102084234): actin-related protein 3 [K18584]
- ACTR3B (102098146): actin-related protein 3B isoform X2 [K18584]
- ARPC1B (102086156): actin-related protein 2/3 complex subunit 1B [K05757]
- ARPC1A (102086341): actin-related protein 2/3 complex subunit 1A [K05757]
- ARPC2 (102083527): LOW QUALITY PROTEIN: actin-related protein 2/3 complex subunit 2 [K05758]
- ARPC3 (102086571): actin-related protein 2/3 complex subunit 3 [K05756]
- ARPC5 (102094895): actin-related protein 2/3 complex subunit 5 [K05754]
- ARPC5L (110355063): actin-related protein 2/3 complex subunit 5-like protein [K05754]
- ACTB (102086906): actin, cytoplasmic 1 [K05692]
- 102092807: actin, cytoplasmic type 5 [K05692]
- ACTG1 (102096570): actin, cytoplasmic 2 [K05692]
- SEPTIN2 (102085078): septin-2 [K16942]
- 102086013: septin-2 [K16942]
- SEPTIN9 (102093664): septin-9 isoform X17 [K16938]
- SEPTIN3 (102098087): neuronal-specific septin-3 isoform X2 [K16938]
- SEPTIN12 (102098534): septin-12 [K16938]
- SEPTIN8 (102088583): septin-8 isoform X1 [K16939]
- SEPTIN6 (102089802): septin-6 isoform X2 [K16939]
- SEPTIN11 (102091129): septin-11 isoform X2 [K16939]
- CBL (102096530): E3 ubiquitin-protein ligase CBL [K04707; EC 2.3.2.27]
- SHC1 (102093713): SHC-transforming protein 1 [K06279]
- SHC2 (102088882): SHC-transforming protein 2 [K17447]
- SHC3 (102091397): SHC-transforming protein 3 isoform X1 [K17448]
- SHC4 (102088829): SHC-transforming protein 4 [K17449]
- CD2AP (102096157): CD2-associated protein [K13738]
- DNM3 (102084075): dynamin-3 [K01528; EC 3.6.5.5]
- DNM1 (102087004): dynamin-1 isoform X1 [K01528; EC 3.6.5.5]
- DNM2 (102085152): dynamin-2 [K23484; EC 3.6.5.5]
- CLTA (102088191): clathrin light chain [K04644]
- CLTB (102086715): clathrin light chain [K04645]
- CLTC (102092678): clathrin heavy chain 1 isoform X1 [K04646]
- CLTCL1 (102098747): LOW QUALITY PROTEIN: clathrin heavy chain 2 [K04646]
- CAV1 (102091371): caveolin-1 [K06278]
- CAV3 (102098428): caveolin-3 [K12959]
- CTTN (102085236): src substrate cortactin isoform X1 [K06106]
- 102096367: src substrate cortactin [K06106]
- SRC (102091546): LOW QUALITY PROTEIN: proto-oncogene tyrosine-protein kinase Src [K05704; EC 2.7.10.2]
- PTK2 (102093049): focal adhesion kinase 1 [K05725; EC 2.7.10.2]
- BCAR1 (102090770): breast cancer anti-estrogen resistance protein 1 [K05726]
- PXN (102084396): paxillin isoform X3 [K05760]
- FN1 (102090641): fibronectin [K05717]
- ITGB1 (102089491): integrin beta-1 [K05719]
- ILK (102094280): integrin-linked protein kinase [K06272; EC 2.7.11.1]
- MAD2L2 (102090805): mitotic spindle assembly checkpoint protein MAD2B [K13728]
- ARHGEF26 (102088261): rho guanine nucleotide exchange factor 26 [K13744]
- RHOG (102091938): rho-related GTP-binding protein RhoG [K07863]
- 102092884: rho-related GTP-binding protein RhoG [K07863]
- ELMO1 (102091537): engulfment and cell motility protein 1 isoform X1 [K12366]
- ELMO2 (102086643): LOW QUALITY PROTEIN: engulfment and cell motility protein 2 [K18985]
- ELMO3 (102095855): engulfment and cell motility protein 3 isoform X1 [K19241]
- RHOA (102086675): transforming protein RhoA [K04513]
- VCL (102096474): vinculin [K05700]
